Pathway: Peptidoglycan biosynthesis - Legionella israelensis
KEGG pathway lib00550
Organism: Legionella israelensis (Prokaryotes > Bacteria > other Gammaproteobacteria > Legionella)
The steps and any description are KEGG's general ones. This genome's genes are matched to them by orthology.
Class: Metabolism > Glycan biosynthesis and metabolism

[Reactions]
* UDP-N-acetyl-alpha-D-glucosamine => UDP-N-acetyl-3-(1-carboxyvinyl)-D-glucosamine. Phosphoenolpyruvate + UDP-N-acetyl-alpha-D-glucosamine <=> UDP-N-acetyl-3-(1-carboxyvinyl)-D-glucosamine + Orthophosphate (R00660, EC 2.5.1.7). Catalysed by UDP-N-acetylglucosamine 1-carboxyvinyltransferase: murA (E4T55_13335).
* UDP-N-acetyl-3-(1-carboxyvinyl)-D-glucosamine => UDP-N-acetylmuramate. UDP-N-acetylmuramate + NAD+ <=> UDP-N-acetyl-3-(1-carboxyvinyl)-D-glucosamine + NADH + H+ (R03191, EC 1.3.1.98). Catalysed by UDP-N-acetylmuramate dehydrogenase: murB (E4T55_04830).
* UDP-N-acetylmuramate => UDP-N-acetylmuramoyl-L-alanine. ATP + UDP-N-acetylmuramate + L-Alanine <=> ADP + Orthophosphate + UDP-N-acetylmuramoyl-L-alanine (R03193, EC 6.3.2.8). Catalysed by UDP-N-acetylmuramate--alanine ligase: murC (E4T55_04835).
* UDP-N-acetylmuramoyl-L-alanine => UDP-N-acetylmuramoyl-L-alanyl-D-glutamate. ATP + UDP-N-acetylmuramoyl-L-alanine + D-Glutamate <=> ADP + Orthophosphate + UDP-N-acetylmuramoyl-L-alanyl-D-glutamate (R02783, EC 6.3.2.9). Catalysed by UDP-N-acetylmuramoylalanine--D-glutamate ligase: E4T55_04845.
* UDP-N-acetylmuramoyl-L-alanyl-gamma-D-glutamyl-L-lysine + D-Alanyl-D-alanine => UDPMurNAc(oyl-L-Ala-D-gamma-Glu-L-Lys-D-Ala-D-Ala). ATP + UDP-N-acetylmuramoyl-L-alanyl-gamma-D-glutamyl-L-lysine + D-Alanyl-D-alanine <=> ADP + Orthophosphate + UDPMurNAc(oyl-L-Ala-D-gamma-Glu-L-Lys-D-Ala-D-Ala) (R04573, EC 6.3.2.10). Catalysed by UDP-N-acetylmuramoyl-tripeptide--D-alanyl-D-alanine ligase: E4T55_04855.
* UDPMurNAc(oyl-L-Ala-D-gamma-Glu-L-Lys-D-Ala-D-Ala) + di-trans,poly-cis-Undecaprenyl phosphate => MurAc(oyl-L-Ala-D-gamma-Glu-L-Lys-D-Ala-D-Ala)-diphospho-undecaprenol. UDPMurNAc(oyl-L-Ala-D-gamma-Glu-L-Lys-D-Ala-D-Ala) + di-trans,poly-cis-Undecaprenyl phosphate <=> UMP + MurAc(oyl-L-Ala-D-gamma-Glu-L-Lys-D-Ala-D-Ala)-diphospho-undecaprenol (R05629, EC 2.7.8.13). Catalysed by phospho-N-acetylmuramoyl-pentapeptide-transferase: E4T55_04850.
* MurAc(oyl-L-Ala-D-gamma-Glu-L-Lys-D-Ala-D-Ala)-diphospho-undecaprenol => Undecaprenyl-diphospho-N-acetylmuramoyl-(N-acetylglucosamine)-L-alanyl-gamma-D-glutamyl-L-lysyl-D-alanyl-D-alanine. MurAc(oyl-L-Ala-D-gamma-Glu-L-Lys-D-Ala-D-Ala)-diphospho-undecaprenol + UDP-N-acetyl-alpha-D-glucosamine <=> Undecaprenyl-diphospho-N-acetylmuramoyl-(N-acetylglucosamine)-L-alanyl-gamma-D-glutamyl-L-lysyl-D-alanyl-D-alanine + UDP (R05662, EC 2.4.1.227). Catalysed by UDP-N-acetylglucosamine--N-acetylmuramyl-(pentapeptide) pyrophosphoryl-undecaprenol N-acetylglucosamine transferase: E4T55_01930.
* UDP-N-acetylmuramoyl-L-alanyl-D-glutamate => UDP-N-acetylmuramoyl-L-alanyl-gamma-D-glutamyl-meso-2,6-diaminopimelate. ATP + UDP-N-acetylmuramoyl-L-alanyl-D-glutamate + meso-2,6-Diaminoheptanedioate <=> ADP + Orthophosphate + UDP-N-acetylmuramoyl-L-alanyl-gamma-D-glutamyl-meso-2,6-diaminopimelate (R02788, EC 6.3.2.13). Catalysed by UDP-N-acetylmuramoyl-L-alanyl-D-glutamate--2,6-diaminopimelate ligase: E4T55_13765.
* UDP-N-acetylmuramoyl-L-alanyl-gamma-D-glutamyl-meso-2,6-diaminopimelate + D-Alanyl-D-alanine => UDP-N-acetylmuramoyl-L-alanyl-D-glutamyl-6-carboxy-L-lysyl-D-alanyl-D-alanine. ATP + UDP-N-acetylmuramoyl-L-alanyl-gamma-D-glutamyl-meso-2,6-diaminopimelate + D-Alanyl-D-alanine <=> ADP + Orthophosphate + UDP-N-acetylmuramoyl-L-alanyl-D-glutamyl-6-carboxy-L-lysyl-D-alanyl-D-alanine (R04617, EC 6.3.2.10). Catalysed by UDP-N-acetylmuramoyl-tripeptide--D-alanyl-D-alanine ligase: E4T55_04855.
* UDP-N-acetylmuramoyl-L-alanyl-D-glutamyl-6-carboxy-L-lysyl-D-alanyl-D-alanine + di-trans,poly-cis-Undecaprenyl phosphate => Undecaprenyl-diphospho-N-acetylmuramoyl-L-alanyl-D-glutamyl-meso-2,6-diaminopimeloyl-D-alanyl-D-alanine. UDP-N-acetylmuramoyl-L-alanyl-D-glutamyl-6-carboxy-L-lysyl-D-alanyl-D-alanine + di-trans,poly-cis-Undecaprenyl phosphate <=> UMP + Undecaprenyl-diphospho-N-acetylmuramoyl-L-alanyl-D-glutamyl-meso-2,6-diaminopimeloyl-D-alanyl-D-alanine (R05630, EC 2.7.8.13). Catalysed by phospho-N-acetylmuramoyl-pentapeptide-transferase: E4T55_04850.
* Undecaprenyl-diphospho-N-acetylmuramoyl-L-alanyl-D-glutamyl-meso-2,6-diaminopimeloyl-D-alanyl-D-alanine => Undecaprenyl-diphospho-N-acetylmuramoyl-(N-acetylglucosamine)-L-alanyl-D-glutamyl-meso-2,6-diaminopimeloyl-D-alanyl-D-alanine. Undecaprenyl-diphospho-N-acetylmuramoyl-L-alanyl-D-glutamyl-meso-2,6-diaminopimeloyl-D-alanyl-D-alanine + UDP-N-acetyl-alpha-D-glucosamine <=> Undecaprenyl-diphospho-N-acetylmuramoyl-(N-acetylglucosamine)-L-alanyl-D-glutamyl-meso-2,6-diaminopimeloyl-D-alanyl-D-alanine + UDP (R05032, EC 2.4.1.227). Catalysed by UDP-N-acetylglucosamine--N-acetylmuramyl-(pentapeptide) pyrophosphoryl-undecaprenol N-acetylglucosamine transferase: E4T55_01930.
* UDP-N-acetyl-3-(1-carboxyvinyl)-D-glucosamine => UDP-N-acetylmuramate. UDP-N-acetylmuramate + NADP+ <=> UDP-N-acetyl-3-(1-carboxyvinyl)-D-glucosamine + NADPH + H+ (R03192, EC 1.3.1.98). Catalysed by UDP-N-acetylmuramate dehydrogenase: murB.
* D-Alanine <=> D-Alanyl-D-alanine. ATP + 2 D-Alanine <=> ADP + Orthophosphate + D-Alanyl-D-alanine (R01150, EC 6.3.2.4). Catalysed by D-alanine-D-alanine ligase: E4T55_04825.
* trans,trans-Farnesyl diphosphate => di-trans,poly-cis-Undecaprenyl diphosphate. trans,trans-Farnesyl diphosphate + 8 Isopentenyl diphosphate <=> di-trans,poly-cis-Undecaprenyl diphosphate + 8 Diphosphate (R06447, EC 2.5.1.31). Catalysed by undecaprenyl diphosphate synthase: E4T55_05240.

[Other genes on the map]
* E4T55_14230: penicillin-binding protein 1A [K05366; EC 2.4.99.28, 3.4.16.4]
* ftsW (E4T55_04840): putative lipid II flippase FtsW [K03588; EC 2.4.99.28]
* rodA (E4T55_00115): rod shape-determining protein RodA [K05837; EC 2.4.99.28]
* mrdA (E4T55_00120): penicillin-binding protein 2 [K05515; EC 3.4.16.4]
* E4T55_13760: penicillin-binding protein 2 [K03587; EC 3.4.16.4]
* E4T55_01290: D-alanyl-D-alanine carboxypeptidase [K07258; EC 3.4.16.4]
* dacB (E4T55_04780): D-alanyl-D-alanine carboxypeptidase/D-alanyl-D-alanine-endopeptidase [K07259; EC 3.4.16.4, 3.4.21.-]
